Organism: Rattus norvegicus (translated from human by orthology)
Evidence: text mining, prediction, high-throughput screens or automatic expansion of pathway diagrams; not curated as such by hand

Text-mined or predicted regulation:
- Transcription factors without a cited paper, each regulates transcription of [this gene product]: A0A8I5ZMQ8, A6IHU9, Egr1, Ets1, Tfap2c [PAZAR, DoRothEA confidence D]

Target: Bhlha9
Identifier: D3ZY30